One carbon pool by folate - Streptococcus pseudoporcinus
KEGG pathway spsu00670
Organism: Streptococcus pseudoporcinus (Prokaryotes > Bacteria > Bacilli > Streptococcus)
The steps and any description are KEGG's general ones. This genome's genes are matched to them by orthology.
Class: Metabolism > Metabolism of cofactors and vitamins

## C1-unit interconversion, prokaryotes (module M00140, complete in this genome)
Step 1: Tetrahydrofolate <=> 5,10-Methylenetetrahydrofolate. 5,10-Methylenetetrahydrofolate + Glycine + H2O <=> Tetrahydrofolate + L-Serine (R00945, EC 2.1.2.1). Catalysed by glycine hydroxymethyltransferase: glyA (NCTC13786_00193).
Step 2: 5,10-Methylenetetrahydrofolate <=> 5,10-Methenyltetrahydrofolate. 5,10-Methylenetetrahydrofolate + NADP+ <=> 5,10-Methenyltetrahydrofolate + NADPH (R01220, EC 1.5.1.5). Catalysed by methylenetetrahydrofolate dehydrogenase (NADP+) / methenyltetrahydrofolate cyclohydrolase: folD (NCTC13786_00694).
Step 3: 5,10-Methenyltetrahydrofolate <=> 10-Formyltetrahydrofolate. 5,10-Methenyltetrahydrofolate + H2O <=> 10-Formyltetrahydrofolate + H+ (R01655, EC 3.5.4.9). Catalysed by methylenetetrahydrofolate dehydrogenase (NADP+) / methenyltetrahydrofolate cyclohydrolase: folD; methenyltetrahydrofolate cyclohydrolase: fchA (NCTC13786_01895).
Step 4: 10-Formyltetrahydrofolate <=> Tetrahydrofolate. Tetrahydrofolate + Formate + ATP <=> ADP + Orthophosphate + 10-Formyltetrahydrofolate (R00943, EC 6.3.4.3). Catalysed by formate--tetrahydrofolate ligase: fhs1 (NCTC13786_00248), fhs (NCTC13786_01896).

## Further reactions
L-Methionine => S-Adenosyl-L-methionine. Orthophosphate + Diphosphate + S-Adenosyl-L-methionine <=> ATP + L-Methionine + H2O (R00177, EC 2.5.1.6). Catalysed by S-adenosylmethionine synthetase: metK2 (NCTC13786_00132), metK (NCTC13786_00632).
5,10-Methylenetetrahydrofolate <=> Dihydrofolate. dUMP + 5,10-Methylenetetrahydrofolate <=> Dihydrofolate + dTMP (R02101, EC 2.1.1.45). Catalysed by thymidylate synthase: thyA (NCTC13786_02081).
Dihydrofolate <=> Tetrahydrofolate. Tetrahydrofolate + NAD+ <=> Dihydrofolate + NADH + H+ (R00936, EC 1.5.1.3). Catalysed by dihydrofolate reductase: dyr (NCTC13786_02082).
Dihydrofolate <=> Tetrahydrofolate. Tetrahydrofolate + NADP+ <=> Dihydrofolate + NADPH + H+ (R00939, EC 1.5.1.3). Catalysed by dihydrofolate reductase: dyr.
Folinic acid => 5,10-Methenyltetrahydrofolate. ATP + Folinic acid + H+ <=> ADP + Orthophosphate + 5,10-Methenyltetrahydrofolate (R02301, EC 6.3.3.2). Catalysed by glutamate formiminotransferase / 5-formyltetrahydrofolate cyclo-ligase: NCTC13786_01894; 5-formyltetrahydrofolate cyclo-ligase: yqgN (NCTC13786_01352).
5-Formiminotetrahydrofolate <=> Tetrahydrofolate. 5-Formiminotetrahydrofolate + L-Glutamate <=> Tetrahydrofolate + N-Formimino-L-glutamate (R02287, EC 2.1.2.5). Catalysed by glutamate formiminotransferase / 5-formyltetrahydrofolate cyclo-ligase: NCTC13786_01894.
Folinic acid => Tetrahydrofolate. Folinic acid + L-Glutamate <=> Tetrahydrofolate + N-Formyl-L-glutamate (R03189, EC 2.1.2.5). Catalysed by glutamate formiminotransferase / 5-formyltetrahydrofolate cyclo-ligase: NCTC13786_01894.
Folate => Tetrahydrofolate. Tetrahydrofolate + 2 NAD+ <=> Folate + 2 NADH + 2 H+ (R00937, EC 1.5.1.3). Catalysed by dihydrofolate reductase: dyr.
Folate => Tetrahydrofolate. Tetrahydrofolate + 2 NADP+ <=> Folate + 2 NADPH + 2 H+ (R00940, EC 1.5.1.3). Catalysed by dihydrofolate reductase: dyr.
Folate <=> Dihydrofolate. Dihydrofolate + NAD+ <=> Folate + NADH + H+ (R02235, EC 1.5.1.3). Catalysed by dihydrofolate reductase: dyr.
Folate <=> Dihydrofolate. Dihydrofolate + NADP+ <=> Folate + NADPH + H+ (R02236, EC 1.5.1.3). Catalysed by dihydrofolate reductase: dyr.

## Other genes on the map
NCTC13786_00409: dihydrolipoamide dehydrogenase [K00382; EC 1.8.1.4]
lpdA (NCTC13786_00833): dihydrolipoyl dehydrogenase (dihydrolipoamide dehydrogenase) (E3 component of 2-oxoglutarate dehydrogenase complex) [K00382; EC 1.8.1.4]

## Modules complete in this genome
C1-unit interconversion, prokaryotes (M00140)
